Organism: Cucumis sativus
Source: MapMan bin assignment (MapMan store resource 536)

Genes assigned to this bin (1):
- csav3_4g036110

MapMan bin: Multi-process regulation > G-protein-dependent signalling > heterotrimeric G-protein complex > canonical component alpha (GPA)
Identifier: 27.9.2.1
Parent bin: Multi-process regulation > G-protein-dependent signalling > heterotrimeric G-protein complex
